# Selenocompound metabolism - Algoriphagus halophytocola
KEGG pathway ahao00450
Organism: Algoriphagus halophytocola (Prokaryotes > Bacteria > Bacteroidota > Algoriphagus)
Projected from a reference pathway through KEGG orthologs, so not all of it need apply to this organism.
Only part of this genome's gene assignments is listed here.
Class: Metabolism > Metabolism of other amino acids

Reactions
Hydrogen selenide => Selenophosphoric acid. ATP + Hydrogen selenide + H2O <=> AMP + Selenophosphoric acid + Orthophosphate (R03595, EC 2.7.9.3). Catalysed by selenide, water dikinase: selD (OM944_09560).
Selenate => Adenylyl selenate. ATP + Selenate <=> Diphosphate + Adenylyl selenate (R04929, EC 2.7.7.4). Catalysed by sulfate adenylyltransferase subunit 2: cysD (OM944_05140), cysD (OM944_10405).
Selenohomocysteine => L-Selenomethionine. Selenohomocysteine + 5-Methyltetrahydropteroyltri-L-glutamate <=> L-Selenomethionine + Tetrahydropteroyltri-L-glutamate (R09365, EC 2.1.1.14). Catalysed by 5-methyltetrahydropteroyltriglutamate--homocysteine methyltransferase: metE (OM944_00360).
L-Selenomethionine => Selenomethionyl-tRNA(Met). ATP + L-Selenomethionine + tRNA(Met) <=> AMP + Diphosphate + Selenomethionyl-tRNA(Met) (R04773, EC 6.1.1.10). Catalysed by methionyl-tRNA synthetase: metG (OM944_06865).
